A KEGG organism pathway
Organism: Burkholderia oklahomensis EO147 (Prokaryotes > Bacteria > Betaproteobacteria > Burkholderia)
Genes are placed on KEGG's reference pathway by orthology. The organism may not use every step.

[Genes]
* secY (DM82_2895): preprotein translocase, SecY subunit [K03076]
* secE (DM82_2929): preprotein translocase, SecE subunit [K03073]
* secG (DM82_623): preprotein translocase, SecG subunit [K03075]
* secD (DM82_2538): export membrane protein SecD [K03072]
* secF (DM82_2539): export membrane protein SecF [K03074]
* yajC (DM82_2537): preprotein translocase, YajC subunit [K03210]
* yidC (DM82_3266): membrane protein insertase, YidC/Oxa1 family [K03217]
* secA (DM82_2682): preprotein translocase, SecA subunit [K03070; EC 7.4.2.8]
* secB (DM82_3661): protein-export chaperone SecB [K03071]
* ffh (DM82_2661): signal recognition particle protein [K03106; EC 3.6.5.4]
* ftsY (DM82_3729): signal recognition particle-docking protein FtsY [K03110]
* tatA (DM82_2827): twin arginine-targeting translocase, TatA/E family protein [K03116]
* tatB (DM82_2826): twin arginine-targeting protein translocase TatB [K03117]
* tatC (DM82_2825): twin arginine-targeting protein translocase TatC [K03118]
* lepB (DM82_5196): signal peptidase I [K03100; EC 3.4.21.89]
* lepB (DM82_2050): signal peptidase I [K03100; EC 3.4.21.89]
* lspA (DM82_296): signal peptidase II [K03101; EC 3.4.23.36]

Name of this pathway: Protein export - Burkholderia oklahomensis EO147
KEGG pathway bok03060
Class: Genetic Information Processing > Folding, sorting and degradation
